Organism: Candidatus Nanopelagicus limnes, genome GCF_002287885.2 (Actinomycetota); 4 of 4 orthologous groups of one pathway present.

- SerA, Phosphoglycerate dehydrogenase (COG0111; EC 1.1.1.95): B1s21122_RS01900 (WP_223299078.1, 531 aa), B1s21122_RS04155 (WP_095680488.1, 358 aa), B1s21122_RS04585 (WP_095680406.1, 301 aa)
- SerC, Phosphoserine aminotransferase (COG1932; EC 2.6.1.52): B1s21122_RS00770 (WP_095681103.1, 373 aa)
- SerB, Phosphoserine phosphatase (COG0560; EC 3.1.3.3): B1s21122_RS03250 (WP_095680658.1, 390 aa), B1s21122_RS05930 (WP_095680183.1, 257 aa)
- GlyA, Glycine/serine hydroxymethyltransferase (COG0112; EC 2.1.2.1): B1s21122_RS01360 (WP_095681000.1, 426 aa)

Pathway or system: Serine biosynthesis.
